Organism: Thioalkalivibrio nitratireducens DSM 14787. Proteins placed by automatic annotation (unreviewed entries).

Member: cytochrome-c oxidase (EC 7.1.1.9). Genes: TVNIR_0193 (L0DQU2), TVNIR_2177 (L0DXR2), ctaD [H] (TVNIR_3026, L0E039)
  4 Fe(II)-[cytochrome c] + O2 + 8 H(+)(in) = 4 Fe(III)-[cytochrome c] + 2 H2O + 4 H(+)(out) [RHEA:11436]
Other members. Genes: ccoP [H] (TVNIR_0196, L0DSE2), ccoP2 [H] (TVNIR_2180, L0DZL9)

Pathway: oxidative phosphorylation (energy metabolism) in Thioalkalivibrio nitratireducens DSM 14787.
